DUMP biosynthesis in Albibacterium bauzanense

Class: Pyrimidine metabolism. Proteins placed by automatic annotation (unreviewed entries).

Sub-pathway: dUMP from dCTP (dUTP route)
Step 2 of 2: dUTP diphosphatase (EC 3.6.1.23). Genes: dut (C8N28_1639, A0A4R1LW14)
  dUTP + H2O = dUMP + diphosphate + H(+) [RHEA:10248]
